Dioxin degradation - Thermaerobacter composti
KEGG pathway tcp00621
Organism: Thermaerobacter composti (Prokaryotes > Bacteria > Clostridia > Thermaerobacter)
The steps and any description are KEGG's general ones. This genome's genes are matched to them by orthology.
Only part of this genome's gene assignments is listed here.
Class: Metabolism > Xenobiotics biodegradation and metabolism

## Reactions
* Biphenyl => cis-2,3-Dihydro-2,3-dihydroxybiphenyl. Biphenyl + Oxygen + NADH + H+ <=> cis-2,3-Dihydro-2,3-dihydroxybiphenyl + NAD+ (R05263, EC 1.14.12.18). Catalysed by biphenyl 2,3-dioxygenase ferredoxin component: Q5761_10445.
* Biphenyl => cis-2,3-Dihydro-2,3-dihydroxybiphenyl. Biphenyl + Oxygen + NADPH + H+ <=> cis-2,3-Dihydro-2,3-dihydroxybiphenyl + NADP+ (R05264, EC 1.14.12.18). Catalysed by biphenyl 2,3-dioxygenase ferredoxin component: Q5761_10445.
* 4-Chlorobiphenyl => cis-2,3-Dihydro-2,3-dihydroxy-4'-chlorobiphenyl. 4-Chlorobiphenyl + Oxygen + NADH + H+ <=> cis-2,3-Dihydro-2,3-dihydroxy-4'-chlorobiphenyl + NAD+ (R05261, EC 1.14.12.18). Catalysed by biphenyl 2,3-dioxygenase ferredoxin component: Q5761_10445.
* 4-Chlorobiphenyl => cis-2,3-Dihydro-2,3-dihydroxy-4'-chlorobiphenyl. 4-Chlorobiphenyl + Oxygen + NADPH + H+ <=> cis-2,3-Dihydro-2,3-dihydroxy-4'-chlorobiphenyl + NADP+ (R05262, EC 1.14.12.18). Catalysed by biphenyl 2,3-dioxygenase ferredoxin component: Q5761_10445.
* 1,1-Dichloro-2,2-bis(4-chlorophenyl)ethylene => cis-3-[2,2-Dichloro-1-(4-chlorophenyl)vinyl]-6-chlorocyclohexa-3,5-diene-1,2-diol. 1,1-Dichloro-2,2-bis(4-chlorophenyl)ethylene + NADH + H+ + Oxygen <=> cis-3-[2,2-Dichloro-1-(4-chlorophenyl)vinyl]-6-chlorocyclohexa-3,5-diene-1,2-diol + NAD+ (R05475, EC 1.14.12.-). Catalysed by biphenyl 2,3-dioxygenase ferredoxin component: Q5761_10445.
